Microbacterium sp. LWH11-1.2

Carbohydrate-active enzymes of this genome, by CAZy family (locus or protein name [GenBank protein]).
Taxonomy ID: 3135258
Lineage: cellular organisms; Bacteria; Bacillati; Actinomycetota; Actinomycetes; Micrococcales; Microbacteriaceae; Microbacterium; unclassified Microbacterium
Glycoside Hydrolases (GH) in 81 proteins; GlycosylTransferases (GT) in 38 proteins; Polysaccharide Lyases (PL) in 2 proteins; Carbohydrate Esterases (CE) in 3 proteins; Auxiliary Activitys (AA) in 1 proteins; Carbohydrate-Binding Modules (CBM) in 10 proteins

GH1
  MRBLWH11_002715 [WZO49831.1]
  MRBLWH11_000507 [WZO47654.1]
  MRBLWH11_002314 [WZO49440.1]
  MRBLWH11_003865 [WZO50959.1]
GH2
  MRBLWH11_000271 [WZO47422.1]
  MRBLWH11_001292 [WZO48434.1]
  MRBLWH11_000129 [WZO47282.1]
GH3
  MRBLWH11_000522 [WZO47669.1]
  MRBLWH11_000416 [WZO47563.1]
  MRBLWH11_000286 [WZO47437.1]
  MRBLWH11_004042 [WZO51133.1]
  MRBLWH11_002704 [WZO49820.1]
GH9
  MRBLWH11_001248 [WZO48390.1]
GH13
  MRBLWH11_001117 [WZO48259.1]
  MRBLWH11_003090 [WZO50194.1]
  MRBLWH11_001212 [WZO48354.1]
  MRBLWH11_000291 [WZO47442.1]
  MRBLWH11_001052 (TreY) [WZO48195.1]
  MRBLWH11_000516 [WZO47663.1]
GH15
  MRBLWH11_002048 [WZO49184.1]
GH16
  MRBLWH11_003357 [WZO50456.1]
  MRBLWH11_000591 [WZO47738.1]
  MRBLWH11_000360 [WZO47507.1]
  MRBLWH11_002789 [WZO49904.1]
GH20
  MRBLWH11_000965 [WZO48110.1]
  MRBLWH11_003845 [WZO50939.1]
  MRBLWH11_003854 [WZO50948.1]
GH27
  MRBLWH11_001306 [WZO48448.1]
GH28
  MRBLWH11_000199 [WZO47351.1]
GH29
  MRBLWH11_000198 [WZO47350.1]
  MRBLWH11_001320 [WZO48462.1]
  MRBLWH11_001321 [WZO48463.1]
GH30+CBM13+GH43
  MRBLWH11_001328 [WZO48469.1]
GH31
  MRBLWH11_003864 (YicI) [WZO50958.1]
GH35
  MRBLWH11_000203 [WZO47355.1]
  MRBLWH11_000479 [WZO47626.1]
  MRBLWH11_003723 [WZO50817.1]
GH36
  MRBLWH11_000127 [WZO47280.1]
  MRBLWH11_001313 [WZO48455.1]
  MRBLWH11_000121 [WZO47274.1]
  MRBLWH11_000119 [WZO47272.1]
  MRBLWH11_001116 [WZO48258.1]
GH38
  MRBLWH11_002424 [WZO49549.1]
GH42
  MRBLWH11_000629 [WZO47776.1]
  MRBLWH11_000113 [WZO47266.1]
  MRBLWH11_000120 [WZO47273.1]
  MRBLWH11_000204 [WZO47356.1]
  MRBLWH11_000258 [WZO47409.1]
GH43
  MRBLWH11_000205 [WZO47357.1]
GH51
  MRBLWH11_001584 [WZO48725.1]
GH63
  MRBLWH11_000639 (fragment) [WZO47786.1]
GH65
  MRBLWH11_002082 [WZO49216.1]
GH78
  MRBLWH11_000276 [WZO47427.1]
  MRBLWH11_000278 [WZO47429.1]
GH95
  MRBLWH11_000148 [WZO47301.1]
  MRBLWH11_000197 [WZO47349.1]
  MRBLWH11_001307 [WZO48449.1]
GH101+CBM32
  MRBLWH11_000478 [WZO47625.1]
GH114
  MRBLWH11_001818 [WZO48957.1]
GH116
  MRBLWH11_001394 [WZO48535.1]
GH123
  MRBLWH11_000844 [WZO47990.1]
GH127
  MRBLWH11_001590 [WZO48731.1]
  MRBLWH11_000265 [WZO47416.1]
  MRBLWH11_000134 [WZO47287.1]
GH130
  MRBLWH11_001152 [WZO48294.1]
GH141
  MRBLWH11_000455 [WZO47602.1]
GH172
  MRBLWH11_001390 [WZO48531.1]
GH176
  MRBLWH11_002219 [WZO49345.1]
GH183
  MRBLWH11_001387 [WZO48528.1]
  MRBLWH11_001383 [WZO48524.1]
GH184
  MRBLWH11_002078 [WZO49212.1]
GH193
  MRBLWH11_002017 [WZO49154.1]
GHnc
  MRBLWH11_001756 [WZO48895.1]
GT2
  MRBLWH11_003514 [WZO50610.1]
  MRBLWH11_001380 [WZO48521.1]
  MRBLWH11_003543 [WZO50639.1]
  MRBLWH11_000361 [WZO47508.1]
  MRBLWH11_003631 [WZO50726.1]
  MRBLWH11_000358 [WZO47505.1]
  MRBLWH11_003513 [WZO50609.1]
  MRBLWH11_003923 [WZO51017.1]
  MRBLWH11_000357 [WZO47504.1]
  MRBLWH11_001914 [WZO49053.1]
  MRBLWH11_003982 [WZO51076.1]
  MRBLWH11_003558 [WZO50654.1]
GT4
  MRBLWH11_003972 [WZO51066.1]
  MRBLWH11_003967 [WZO51061.1]
  MRBLWH11_002798 (GlgA) [WZO49913.1]
  MRBLWH11_003535 [WZO50631.1]
  MRBLWH11_001407 [WZO48548.1]
  MRBLWH11_002859 [WZO49972.1]
  MRBLWH11_003902 [WZO50996.1]
  MRBLWH11_001448 [WZO48589.1]
  MRBLWH11_001406 [WZO48547.1]
  MRBLWH11_003250 [WZO50350.1]
GT20
  MRBLWH11_003196 [WZO50298.1]
GT26
  MRBLWH11_000350 [WZO47497.1]
GT28
  MRBLWH11_002581 [WZO49700.1]
GT39
  MRBLWH11_002306 [WZO49432.1]
GT51
  MRBLWH11_002097 [WZO49230.1]
GT119
  MRBLWH11_000946 [WZO48091.1]
  MRBLWH11_002580 (FtsW) [WZO49699.1]
GT121
  MRBLWH11_003510 [WZO50606.1]
GTnc
  MRBLWH11_003533 [WZO50629.1]
  MRBLWH11_003968 (fragment) [WZO51062.1]
  MRBLWH11_003538 [WZO50634.1]
  MRBLWH11_003549 [WZO50645.1]
  MRBLWH11_003534 [WZO50630.1]
  MRBLWH11_003536 [WZO50632.1]
  MRBLWH11_003532 [WZO50628.1]
  MRBLWH11_003507 [WZO50603.1]
PL14
  MRBLWH11_000974 [WZO48119.1]
PL17
  MRBLWH11_000975 [WZO48120.1]
CE7
  MRBLWH11_001308 [WZO48450.1]
  MRBLWH11_000787 [WZO47933.1]
CE9
  MRBLWH11_003846 (NagA) [WZO50940.1]
AA10+CBM5
  MRBLWH11_000985 [WZO48130.1]
CBM32+CBM32+GH95
  MRBLWH11_001181 [WZO48323.1]
CBM32+GH92+CBM32
  MRBLWH11_000986 [WZO48131.1]
CBM48+GH13
  MRBLWH11_003089 (GlgX) [WZO50193.1]
  MRBLWH11_001053 (GlgX) [WZO48196.1]
  MRBLWH11_001051 (TreZ) [WZO48194.1]
  MRBLWH11_003091 (GlgB) [WZO50195.1]
CBM50+CBM50+GH184
  MRBLWH11_002569 [WZO49688.1]